Fatty acid biosynthesis in Phytophthora sojae strain P6497

Class: Lipid metabolism. Proteins placed by automatic annotation (unreviewed entries).

Member: very-long-chain (3R)-3-hydroxyacyl-CoA dehydratase (EC 4.2.1.134). Genes: PHYSODRAFT_433551 (G4ZR69)
  a very-long-chain (3R)-3-hydroxyacyl-CoA = a very-long-chain (2E)-enoyl-CoA + H2O [RHEA:45812]
